One subsystem of AGORA2 Proteus mirabilis AOUC 001, a genome-scale metabolic model of Proteus mirabilis AOUC 001, version 2.01: 3 reactions and 6 genes.
Reactions are grouped by the subsystem they have in other AGORA2 strains.

1. prephenate dehydrogenase, EC 1.3.1.12
   NAD+ + Prephenate -> 3-(4-hydroxyphenyl)pyruvate + CO2 + NADH  (cytoplasm)
   Genes: Proteus_mirabilis_AOUC_001__.RAST.CDS.2873
   MetaNetX MNXR4402

2. Tyrosine Transaminase, EC 2.6.1.1, 2.6.1.5, 2.6.1.57, 2.6.1.9
   2-Oxoglutarate + L-tyrosine <-> 3-(4-hydroxyphenyl)pyruvate + L-glutamate  (cytoplasm)
   Genes: Proteus_mirabilis_AOUC_001__.RAST.CDS.1880 or Proteus_mirabilis_AOUC_001__.RAST.CDS.2454 or Proteus_mirabilis_AOUC_001__.RAST.CDS.3891 or Proteus_mirabilis_AOUC_001__.RAST.CDS.358 or (unknown gene and Proteus_mirabilis_AOUC_001__.RAST.CDS.2579)
   KEGG R00734; MetaNetX MNXR105000

3. PrephenateNADP+ oxidoreductase(decarboxylating), EC 1.3.1.13
   NADP+ + Prephenate -> 3-(4-hydroxyphenyl)pyruvate + CO2 + NADPH  (cytoplasm)
   Genes: Proteus_mirabilis_AOUC_001__.RAST.CDS.2873
   MetaNetX MNXR4403

Genes: Proteus_mirabilis_AOUC_001__.RAST.CDS.2873, Proteus_mirabilis_AOUC_001__.RAST.CDS.1880, Proteus_mirabilis_AOUC_001__.RAST.CDS.2454, Proteus_mirabilis_AOUC_001__.RAST.CDS.3891, Proteus_mirabilis_AOUC_001__.RAST.CDS.358, Proteus_mirabilis_AOUC_001__.RAST.CDS.2579

Subsystem: Tyrosine metabolism